# Flagellar assembly - Paracoccus liaowanqingii
KEGG pathway plia02040
Organism: Paracoccus liaowanqingii (Prokaryotes > Bacteria > Alphaproteobacteria > Paracoccus)
Genes are placed on KEGG's reference pathway by orthology. The organism may not use every step.
Only part of this genome's gene assignments is listed here.
Class: Cellular Processes > Cell motility

Genes
- flgA (E4191_01465): flagellar basal body P-ring formation protein FlgA [K02386]
- flgC (E4191_01490): flagellar basal-body rod protein FlgC [K02388]
- E4191_00815: flagellar basal body rod modification protein [K02389]
- flgG (E4191_01470): flagellar basal-body rod protein FlgG [K02392]
- E4191_01445: flagellar basal body P-ring protein FlgI [K02394]
- E4191_00825: hypothetical protein [K02395]
- flgK (E4191_01435): flagellar hook-associated protein 1 [K02396]
- fliF (E4191_01110): flagellar M-ring protein FliF [K02409]
- E4191_01500: FliI/YscN family ATPase [K02412; EC 7.4.2.8]
- E4191_00820: hypothetical protein [K02414]
- fliP (E4191_01095): flagellar biosynthesis protein FliP [K02419]
- motA (E4191_01130): chemotaxis protein MotA [K02556]
- rpoD (E4191_10285): RNA polymerase primary sigma factor [K03086]
